One subsystem of AGORA2 Helicobacter pylori 26695, a genome-scale metabolic model of Helicobacter pylori 26695, version 2.01: 3 reactions and 7 genes.
Reactions are grouped by the subsystem they have in other AGORA2 strains.

1. Acetate Coenzyme A Ligase (ADP-Forming), EC 6.2.1.13
   ATP + Coenzyme A + Propionate → ADP + hydrogenphosphate + Propanoyl-CoA  (cytoplasm)
   Genes: 85962.8.peg.1094

2. Phosphate acetyltransferase, EC 2.3.1.8
   hydrogenphosphate + Propanoyl-CoA → Coenzyme A + Propanoyl phosphate  (cytoplasm)
   Genes: 85962.8.peg.937 and 85962.8.peg.938 and 85962.8.peg.939 and 85962.8.peg.940

3. Propionate kinase, EC 2.7.2.1
   ADP + Propanoyl phosphate ⇌ ATP + Propionate  (cytoplasm)
   Genes: 85962.8.peg.935 and 85962.8.peg.936

Subsystem: Propanoate metabolism